Coenzyme A biosynthesis in Hafnia paralvei

Class: Cofactor biosynthesis. Proteins placed by automatic annotation (unreviewed entries).

Sub-pathway: CoA from (R)-pantothenate
Step 1 of 5: pantothenate kinase (EC 2.7.1.33). Genes: coaA (CJD50_22475, A0A2A2M685)
  (R)-pantothenate + ATP = (R)-4'-phosphopantothenate + ADP + H(+) [RHEA:16373]
Step 3 of 5: phosphopantothenoylcysteine decarboxylase (EC 4.1.1.36); phosphopantothenate--cysteine ligase (CTP) (EC 6.3.2.5). Genes: coaBC (CJD50_18220, A0A2A2M8Q7)
  N-[(R)-4-phosphopantothenoyl]-L-cysteine + H(+) = (R)-4'-phosphopantetheine + CO2 [RHEA:16793]
  (R)-4'-phosphopantothenate + L-cysteine + CTP = N-[(R)-4-phosphopantothenoyl]-L-cysteine + CMP + diphosphate + H(+) [RHEA:19397]
Step 4 of 5: pantetheine-phosphate adenylyltransferase (EC 2.7.7.3). Genes: coaD (CJD50_18195, A0A2A2M9T5)
  (R)-4'-phosphopantetheine + ATP + H(+) = 3'-dephospho-CoA + diphosphate [RHEA:19801]
Step 5 of 5: dephospho-CoA kinase (EC 2.7.1.24). Genes: coaE (CJD50_10365, A0A2A2ME68)
  3'-dephospho-CoA + ATP = ADP + CoA + H(+) [RHEA:18245]
